Organism: Streptomyces dysideae. Proteins placed by automatic annotation (unreviewed entries).

Sub-pathway: (4-hydroxyphenyl)pyruvate from prephenate (NAD(+) route)
Step 1 of 1: prephenate dehydrogenase (EC 1.3.1.12). Genes: AQJ91_36295 (A0A101USZ1)
  prephenate + NAD(+) = 3-(4-hydroxyphenyl)pyruvate + CO2 + NADH [RHEA:13869]

Pathway: L-tyrosine biosynthesis (amino-acid biosynthesis) in Streptomyces dysideae.
